Regulon: Peinf101Scf00665g00009 targets
Species: Petunia inflata
Database: PlantRegMap
Method: promoter scan with the factor's binding motif, no further support

Genes with the motif in their promoter (802):
Peinf101Scf07173g00026, Peinf101Scf00564g14008, Peinf101Scf01794g07012, Peinf101Scf01035g01033, Peinf101Scf00774g01001, Peinf101Scf05095g01033, Peinf101Scf00892g00006, Peinf101Scf00442g01017, Peinf101Scf00151g06007, Peinf101Scf00536g02005, Peinf101Scf14022g00001, Peinf101Scf00661g03012, Peinf101Scf00236g27003, Peinf101Scf00766g05015, Peinf101Scf02424g00001, Peinf101Scf00301g02003, Peinf101Scf00471g15026, Peinf101Scf00951g05016, Peinf101Scf00442g04017, Peinf101Scf04695g00006, Peinf101Scf02935g00014, Peinf101Scf05074g00001, Peinf101Scf00358g03012, Peinf101Scf00628g00004, Peinf101Scf00601g01002,
Peinf101Scf02008g03011, Peinf101Scf01436g03015, Peinf101Scf00543g08012, Peinf101Scf00614g07009, Peinf101Scf01482g02036, Peinf101Scf01737g00001, Peinf101Scf00962g13028, Peinf101Scf02092g01004, Peinf101Scf01317g11033, Peinf101Scf00228g02005, Peinf101Scf00750g03002, Peinf101Scf00150g03015, Peinf101Scf05095g01044, Peinf101Scf00506g06026, Peinf101Scf01706g01013, Peinf101Scf00084g01004, Peinf101Scf02898g01014, Peinf101Scf00445g01005, Peinf101Scf00062g08020, Peinf101Ctg13607140g00001, Peinf101Scf01674g00016, Peinf101Scf01788g00008, Peinf101Scf00519g05002, Peinf101Scf02318g01046, Peinf101Scf00674g06003,
Peinf101Scf00776g00006, Peinf101Scf01292g04013, Peinf101Scf01380g03014, Peinf101Scf00983t00001, Peinf101Scf00633g01023, Peinf101Scf00539g05009, Peinf101Scf01142g07014, Peinf101Scf03747g01039, Peinf101Ctg13365598g00002, Peinf101Scf00835g09025, Peinf101Scf00030g07002, Peinf101Scf01475t06001, Peinf101Scf02486g00010, Peinf101Scf01533g05053, Peinf101Scf01499g00023, Peinf101Scf00723g08017, Peinf101Scf01416g01026, Peinf101Scf00536g01002, Peinf101Scf01105g00010, Peinf101Scf02647g01016, Peinf101Scf02618g02015, Peinf101Scf01168g03024, Peinf101Scf01468g08025, Peinf101Scf00211g03002, Peinf101Scf10366g00015,
Peinf101Scf01648t03001, Peinf101Scf00529g01007, Peinf101Scf00070t08001, Peinf101Scf00664g01024, Peinf101Scf00102g41003, Peinf101Scf00482g02024, Peinf101Scf03679g04050, Peinf101Scf00540g08039, Peinf101Scf00901g02009, Peinf101Scf00051g05030, Peinf101Scf00576g06015, Peinf101Scf07365g00003, Peinf101Scf01109t05001, Peinf101Scf00665g01035, Peinf101Scf00702g08001, Peinf101Scf00198g04016, Peinf101Scf00152g06005, Peinf101Scf00169g22008, Peinf101Scf00360g00014, Peinf101Scf00059g06019, Peinf101Scf00887g04013, Peinf101Scf18291g00002, Peinf101Scf00260g15009, Peinf101Scf00930g15008, Peinf101Scf02251g01012,
Peinf101Scf01788g01028, Peinf101Scf00070g12011, Peinf101Scf06158g00010, Peinf101Scf01853g02023, Peinf101Scf02029g00031, Peinf101Scf00200g16009, Peinf101Scf00442g05002, Peinf101Scf00661g01001, Peinf101Scf00077t08002, Peinf101Scf01380g08046, Peinf101Scf03307g00025, Peinf101Scf03531g00027, Peinf101Scf01775g09018, Peinf101Scf00071g09027, Peinf101Scf01024t05001, Peinf101Scf00373g38003, Peinf101Scf00278t05003, Peinf101Scf02107g02068, Peinf101Scf02062g00006, Peinf101Scf01633g11050, Peinf101Scf00500g09023, Peinf101Scf03171g03016, Peinf101Scf01285g02002, Peinf101Scf01988g03004, Peinf101Scf02707g01029,
Peinf101Scf00416g20013, Peinf101Scf00404g00011, Peinf101Scf03526g02025, Peinf101Scf02361g01008, Peinf101Scf00782g11021, Peinf101Scf01701g04020, Peinf101Scf00692g02009, Peinf101Scf01633g07023, Peinf101Scf01192g06009, Peinf101Scf00559g04004, Peinf101Scf01957g00011, Peinf101Scf01178g05007, Peinf101Scf00221g11018, Peinf101Scf01320g06028, Peinf101Scf00734g05019, Peinf101Scf01164g09004, Peinf101Scf00229g14020, Peinf101Scf00019g20009, Peinf101Scf00176g03015, Peinf101Scf03525g01018, Peinf101Scf01271g04038, Peinf101Scf00132g02014, Peinf101Scf01528g02021, Peinf101Scf00403g04002, Peinf101Scf00072g00007,
Peinf101Scf00384g01002, Peinf101Scf00182t05001, Peinf101Scf01192g08043, Peinf101Scf02713g00002, Peinf101Scf01168g03023, Peinf101Scf03700g00032, Peinf101Scf18493g00001, Peinf101Scf00304g10012, Peinf101Scf00471g06010, Peinf101Scf00120g12015, Peinf101Scf00120g01013, Peinf101Scf00382g03008, Peinf101Scf00665g08043, Peinf101Scf00404g00014, Peinf101Scf02502g03036, Peinf101Scf00159g07010, Peinf101Scf00017g01012, Peinf101Scf01077g13002, Peinf101Scf00586g08014, Peinf101Scf00290g00002, Peinf101Scf00872g15056, Peinf101Scf01736g00018, Peinf101Scf01327g00001, Peinf101Scf00120g07009, Peinf101Scf04072t01001,
Peinf101Scf05184g00014, Peinf101Scf00035t07004, Peinf101Scf00102t40001, Peinf101Scf02382t03002, Peinf101Scf00650g13047, Peinf101Scf00889g07015, Peinf101Scf03147g00016, Peinf101Scf00738g02028, Peinf101Scf03588g00019, Peinf101Scf00301g02015, Peinf101Scf01510g01006, Peinf101Scf00471g04002, Peinf101Scf01139g02014, Peinf101Scf01438g00001, Peinf101Scf01817g00002, Peinf101Scf00199g15006, Peinf101Scf04726g00009, Peinf101Scf00255g06065, Peinf101Ctg13545858g00001, Peinf101Scf00872g07009, Peinf101Scf00762g12044, Peinf101Scf00123g13012, Peinf101Scf01186g07006, Peinf101Scf02805g01013, Peinf101Scf00542g01001,
Peinf101Scf01674g01027, Peinf101Scf03701g00021, Peinf101Scf00437g05014, Peinf101Scf00968g00011, Peinf101Scf00871g06005, Peinf101Scf00674g04010, Peinf101Scf00317g01004, Peinf101Scf17759g00008, Peinf101Scf00879g14013, Peinf101Scf00261t12001, Peinf101Scf01318g00005, Peinf101Scf02318g10039, Peinf101Scf01969g03010, Peinf101Scf02142g00021, Peinf101Scf01236g02013, Peinf101Scf00256g09002, Peinf101Scf00415g03010, Peinf101Scf02318g02015, Peinf101Scf01044g04036, Peinf101Scf00125g12036, Peinf101Scf00552g04015, Peinf101Scf00665g06026, Peinf101Scf00066g02042, Peinf101Scf03807g00001, Peinf101Scf01441g01011,
Peinf101Scf00222g04018, Peinf101Scf11093g00006, Peinf101Scf00214g10001, Peinf101Scf01271g10021, Peinf101Scf00013g12013, Peinf101Scf00888g01022, Peinf101Scf00170g03001, Peinf101Scf01077g08028, Peinf101Scf04017g01010, Peinf101Scf01270g02002, Peinf101Scf00973g02029, Peinf101Scf00055g14020, Peinf101Scf01701g01013, Peinf101Scf00116g11019, Peinf101Scf00001g11030, Peinf101Scf00832g04015, Peinf101Scf00808g00017, Peinf101Scf00532g03014, Peinf101Scf00284g03022, Peinf101Scf01208g03018, Peinf101Scf02194g01015, Peinf101Scf01468g08063, Peinf101Scf03679g04018, Peinf101Scf00699g01019, Peinf101Scf00928g07007,
Peinf101Scf00797g12014, Peinf101Scf01142g04037, Peinf101Scf00265g03028, Peinf101Scf01262g00034, Peinf101Scf02292g00004, Peinf101Scf01833g00017, Peinf101Scf01889g13051, Peinf101Scf00477g02008, Peinf101Scf00359g00017, Peinf101Scf00559g01013, Peinf101Scf00782g08022, Peinf101Scf00506g00019, Peinf101Scf02668g00013, Peinf101Scf02382g01006, Peinf101Scf01317g12069, Peinf101Scf00295g07006, Peinf101Scf01119g09018, Peinf101Scf03280g00009, Peinf101Scf09965g00001, Peinf101Scf00406g02001, Peinf101Scf02685g01034, Peinf101Scf01933g00018, Peinf101Scf00373g27004, Peinf101Scf00762g00009, Peinf101Scf00792g00002,
Peinf101Scf00926g06012, Peinf101Scf01208g05015, Peinf101Scf01187g06002, Peinf101Scf01620g00019, Peinf101Scf00318g00002, Peinf101Scf01961g01002, Peinf101Scf00101g05014, Peinf101Scf00740t06001, Peinf101Scf00357g11012, Peinf101Scf01482g02034, Peinf101Scf01617g01009, Peinf101Scf00452g03015, Peinf101Scf02062g00014, Peinf101Scf00838g06016, Peinf101Scf01568g05011, Peinf101Scf00756g00002, Peinf101Scf02872g01032, Peinf101Scf00594g12006, Peinf101Scf00982g08031, Peinf101Scf01659g00016, Peinf101Scf00590g16019, Peinf101Scf01522t00001, Peinf101Scf01294t02001, Peinf101Scf00077g08020, Peinf101Scf00373g19002,
Peinf101Scf00562g05001, Peinf101Scf00289g12006, Peinf101Scf00645g03009, Peinf101Scf00452g10021, Peinf101Scf00371g01021, Peinf101Scf00347g03021, Peinf101Scf00032t22001, Peinf101Scf00661t00001, Peinf101Scf00256g11003, Peinf101Scf01326t07002, Peinf101Scf00664g13019, Peinf101Scf00702g13012, Peinf101Scf01427g02028, Peinf101Scf00650g25004, Peinf101Scf00337g03027, Peinf101Scf01833g01034, Peinf101Scf02339g10032, Peinf101Scf00807g01002, Peinf101Scf02138g02037, Peinf101Scf00293g05016, Peinf101Scf00304g09009, Peinf101Scf00049g11026, Peinf101Scf01734g01036, Peinf101Scf00077t08001, Peinf101Scf00337g04026,
Peinf101Scf00318g15023, Peinf101Scf00076g16009, Peinf101Scf00055g07017, Peinf101Scf00665g15038, Peinf101Scf04797g00004, Peinf101Scf00198g01013, Peinf101Scf00099g03003, Peinf101Scf00421g05006, Peinf101Scf00151g02002, Peinf101Scf00664g10026, Peinf101Scf00086g07008, Peinf101Scf00023g03008, Peinf101Scf00944g01023, Peinf101Scf00169g05013, Peinf101Scf00665t00001, Peinf101Scf02312g04061, Peinf101Scf00100g09005, Peinf101Scf00175g05001, Peinf101Scf00590g20022, Peinf101Scf00500g13032, Peinf101Scf00567g02042, Peinf101Scf02382g08035, Peinf101Scf01065g01051, Peinf101Scf01050g09005, Peinf101Scf00261t12003,
Peinf101Scf01026g03012, Peinf101Scf00926g08025, Peinf101Scf06725g00003, Peinf101Scf01556g00005, Peinf101Scf01317g11020, Peinf101Scf00931t00001, Peinf101Scf00221t08001, Peinf101Scf03525g00006, Peinf101Scf01495g00040, Peinf101Scf01142g08047, Peinf101Scf00992g00017, Peinf101Scf00252g00006, Peinf101Scf00565g10014, Peinf101Scf00888g04014, Peinf101Scf00796g01031, Peinf101Scf02332g03003, Peinf101Scf07918g00007, Peinf101Scf00221g07018, Peinf101Scf02451g00023, Peinf101Scf00255t05002, Peinf101Scf00151g11012, Peinf101Scf01180g05005, Peinf101Scf00756g01017, Peinf101Scf00567g04009, Peinf101Scf12583g00006,
Peinf101Scf00783g00012, Peinf101Scf00085g26003, Peinf101Scf01481g00001, Peinf101Scf00545g01002, Peinf101Scf00680g06018, Peinf101Scf06723g00007, Peinf101Scf00680g01002, Peinf101Scf01724g03027, Peinf101Scf00982g00003, Peinf101Scf01179g02026, Peinf101Scf01380g04042, Peinf101Scf00445g18020, Peinf101Scf00567g00016, Peinf101Scf00434g02022, Peinf101Scf00643g02009, Peinf101Scf02234g00019, Peinf101Scf01192g03042, Peinf101Scf00384g08003, Peinf101Scf01189g02003, Peinf101Scf01631g00022, Peinf101Scf04571g00011, Peinf101Scf00363g03004, Peinf101Scf01365g00016, Peinf101Scf03994g01006, Peinf101Scf00702t03001,
Peinf101Scf01022t07002, Peinf101Scf02712g02026, Peinf101Scf00123g09010, Peinf101Scf00035t07002, Peinf101Scf03671g00012, Peinf101Scf03311g00022, Peinf101Scf06086g00021, Peinf101Scf00421g20013, Peinf101Scf00672g07012, Peinf101Scf03679g05061, Peinf101Scf00809g04001, Peinf101Scf00107g05008, Peinf101Scf03896g00005, Peinf101Scf02196g00023, Peinf101Scf00650g08021, Peinf101Scf00515g13004, Peinf101Scf20704g00005, Peinf101Scf00500g10039, Peinf101Scf00019g06018, Peinf101Scf00468g02025, Peinf101Scf02121g00001, Peinf101Scf01803g00008, Peinf101Scf03898g00014, Peinf101Scf00482g08067, Peinf101Scf00567g02047,
Peinf101Scf02339g10007, Peinf101Scf00336g23028, Peinf101Scf00318g03008, Peinf101Scf08866g00005, Peinf101Scf04403g01009, Peinf101Scf00888g04015, Peinf101Scf00423g17013, Peinf101Scf00255g10023, Peinf101Scf01767g01047, Peinf101Scf00633g07040, Peinf101Scf01203g16002, Peinf101Scf00861g03019, Peinf101Scf02318g00038, Peinf101Scf00418g09026, Peinf101Scf00926g07009, Peinf101Scf01294g07017, Peinf101Scf01270g02010, Peinf101Scf00926g08003, Peinf101Scf00150g11022, Peinf101Scf00571g31012, Peinf101Scf00039t13001, Peinf101Scf00861g00004, Peinf101Scf00968g03014, Peinf101Scf02148g01004, Peinf101Scf01329g00001,
Peinf101Scf00962g18032, Peinf101Scf00086g06009, Peinf101Scf00650g16031, Peinf101Scf00925g15007, Peinf101Scf00604g00011, Peinf101Scf01044g02042, Peinf101Scf03701g00020, Peinf101Scf01329g00025, Peinf101Scf04304g00015, Peinf101Scf00255g05023, Peinf101Scf02382g03041, Peinf101Scf00892t00001, Peinf101Scf01786g09012, Peinf101Scf00187g05018, Peinf101Scf02263g04001, Peinf101Scf00570g04022, Peinf101Scf01645t01001, Peinf101Scf01853g07032, Peinf101Scf00071g19004, Peinf101Scf00047g01008, Peinf101Scf00071g07002, Peinf101Scf00049t16008, Peinf101Scf00062g05005, Peinf101Scf00668g03016, Peinf101Scf00920g01012,
Peinf101Scf00192g00018, Peinf101Scf00102g14007, Peinf101Scf00650g16008, Peinf101Scf00723g04004, Peinf101Scf01853g05017, Peinf101Scf00657g05024, Peinf101Scf00532g05012, Peinf101Scf01480t11001, Peinf101Scf00039g08009, Peinf101Scf01666g02008, Peinf101Scf00140g22015, Peinf101Scf01218g10002, Peinf101Scf00464g01010, Peinf101Scf00652g02001, Peinf101Scf01609g00026, Peinf101Scf01097g02015, Peinf101Scf02757g03018, Peinf101Scf02712g00012, Peinf101Scf00556g02009, Peinf101Scf00665g19026, Peinf101Scf00435g05021, Peinf101Scf00210g01003, Peinf101Scf00062g04017, Peinf101Scf00368g04001, Peinf101Scf06528g00008,
Peinf101Scf00264g03010, Peinf101Ctg13795967g00003, Peinf101Scf02936g00010, Peinf101Scf00534g00017, Peinf101Scf00191g47005, Peinf101Scf06102g00005, Peinf101Scf01279g02013, Peinf101Scf04104g00004, Peinf101Scf00151g14014, Peinf101Scf00175g07014, Peinf101Scf01889g10038, Peinf101Scf00813g00006, Peinf101Scf01741g00011, Peinf101Scf12610g00004, Peinf101Scf06369g00004, Peinf101Scf00596g01004, Peinf101Scf02347g01023, Peinf101Scf00151g07008, Peinf101Scf00351t00001, Peinf101Scf00152g12004, Peinf101Scf00901g00008, Peinf101Scf00168g19011, Peinf101Scf00762g10004, Peinf101Scf01180g03006, Peinf101Scf00167g11033,
Peinf101Scf00137g02011, Peinf101Scf01186g05020, Peinf101Scf00565g10004, Peinf101Scf01470g00014, Peinf101Scf00994g05019, Peinf101Scf09636g00005, Peinf101Scf00231g01028, Peinf101Scf00464g04010, Peinf101Scf00442g06051, Peinf101Scf00713g03023, Peinf101Scf01452g07025, Peinf101Scf00347g04002, Peinf101Scf00038g01014, Peinf101Scf02312g03019, Peinf101Scf00750g02020, Peinf101Scf02713g00036, Peinf101Scf00643g01003, Peinf101Scf05495g00053, Peinf101Scf01614g01044, Peinf101Scf01130g00033, Peinf101Scf01671g03019, Peinf101Ctg13820851g00009, Peinf101Scf00039g23022, Peinf101Scf01581g00015, Peinf101Scf05269g00033,
Peinf101Scf01961g01030, Peinf101Scf02017g01019, Peinf101Scf00852g00010, Peinf101Scf03679g04032, Peinf101Scf01468g00016, Peinf101Scf00371g01022, Peinf101Scf00901g03004, Peinf101Scf01254g10016, Peinf101Scf00782t19001, Peinf101Scf00439t09001, Peinf101Scf00968g09020, Peinf101Ctg13254692g00001, Peinf101Scf00947g10018, Peinf101Scf00443g24019, Peinf101Scf01851g00042, Peinf101Scf00650g10013, Peinf101Scf00235t04001, Peinf101Scf05102g00002, Peinf101Scf00594g06010, Peinf101Scf00041g07001, Peinf101Scf00962t21001, Peinf101Scf00295g06014, Peinf101Scf00959g05003, Peinf101Scf01836g03023, Peinf101Scf00055g21008,
Peinf101Scf00692g03008, Peinf101Scf02469g00007, Peinf101Scf00120g13017, Peinf101Ctg13731160g00004, Peinf101Scf01278g08032, Peinf101Scf00151g07006, Peinf101Scf00889g15041, Peinf101Scf00255g11047, Peinf101Scf00465g03022, Peinf101Scf02757g03003, Peinf101Scf05781t00001, Peinf101Scf07642g00004, Peinf101Scf00413g11015, Peinf101Scf00316g07007, Peinf101Scf02974g01026, Peinf101Scf02140g00012, Peinf101Scf01775g09030, Peinf101Scf01142g08057, Peinf101Scf00545g01034, Peinf101Scf00229g16010, Peinf101Scf00889g16028, Peinf101Scf12610g00001, Peinf101Scf06607g00023, Peinf101Scf00336g23001, Peinf101Scf00925g17001,
Peinf101Scf00045g00026, Peinf101Scf00567g03058, Peinf101Ctg13295872g00001, Peinf101Scf00688g09012, Peinf101Scf00596g02003, Peinf101Scf10870g00002, Peinf101Scf01673g03003, Peinf101Scf00062g02002, Peinf101Scf00358g02011, Peinf101Scf00500g03036, Peinf101Scf01748g00023, Peinf101Scf00191g17014, Peinf101Scf00193g16012, Peinf101Scf01097g03013, Peinf101Scf03382g00010, Peinf101Scf03252g00021, Peinf101Scf00832g04011, Peinf101Scf00337g04031, Peinf101Scf00879g04002, Peinf101Scf00962g25006, Peinf101Scf02199g00008, Peinf101Scf00438g01024, Peinf101Scf03315g00002, Peinf101Scf06213g00003, Peinf101Scf00438g01001,
Peinf101Scf00567t03001, Peinf101Scf01380g01034, Peinf101Scf02941g00011, Peinf101Scf00501g04007, Peinf101Scf00111g00036, Peinf101Scf01741t00001, Peinf101Scf00179g09008, Peinf101Scf02279g03024, Peinf101Scf00290g02028, Peinf101Scf01659g02007, Peinf101Scf00064g03006, Peinf101Scf00372g02004, Peinf101Scf00364g02012, Peinf101Ctg13777030g00003, Peinf101Scf02008g01035, Peinf101Scf00733g01002, Peinf101Scf00125g03004, Peinf101Scf00519g02003, Peinf101Scf04072g01008, Peinf101Scf00665g00006, Peinf101Scf05251t00001, Peinf101Scf00665g00009, Peinf101Scf00393g04002, Peinf101Scf00613g02013, Peinf101Scf00789t06001,
Peinf101Scf00175g11020, Peinf101Scf02789g00002, Peinf101Scf01153g10011, Peinf101Scf00168g11017, Peinf101Scf01218g01016, Peinf101Scf00756g00008, Peinf101Scf00184g01021, Peinf101Scf00500g07018, Peinf101Scf00806g00001, Peinf101Scf01889g07046, Peinf101Scf00019g13004, Peinf101Scf00445g02019, Peinf101Scf02382g03047, Peinf101Scf00061t03001, Peinf101Scf00808g00048, Peinf101Scf00442g06012, Peinf101Scf00310t05002, Peinf101Scf00471g15006, Peinf101Scf02312g03027, Peinf101Scf00928t08001, Peinf101Scf01234g06028, Peinf101Scf00923g05002, Peinf101Scf00125g09014, Peinf101Scf00507g04011, Peinf101Scf01969g03004,
Peinf101Scf02190g00001, Peinf101Scf00861t01001, Peinf101Scf00961g04006, Peinf101Scf00545g08021, Peinf101Scf01662g02017, Peinf101Scf02052g00024, Peinf101Scf04312g00019, Peinf101Scf00756g01023, Peinf101Scf03525g01003, Peinf101Scf02029g00030, Peinf101Scf01580g05003, Peinf101Scf01633g08025, Peinf101Scf18493g00002, Peinf101Scf00046g07021, Peinf101Scf01153g04001, Peinf101Scf00736g12011, Peinf101Scf00911g01019, Peinf101Scf00001g23027, Peinf101Scf01168g01010, Peinf101Scf00371g00001, Peinf101Scf03671g00009, Peinf101Scf02602g01005, Peinf101Scf00468g06014, Peinf101Scf00259g03017, Peinf101Scf01889g00014,
Peinf101Scf01174g06009, Peinf101Scf10865g00006, Peinf101Scf00055g21034, Peinf101Scf00661g05028, Peinf101Scf02246g02024, Peinf101Scf01180g03026, Peinf101Scf00199g19020, Peinf101Scf00930g11001, Peinf101Scf00423g16002, Peinf101Scf01050g01004, Peinf101Scf00930g12016, Peinf101Scf00166g12005, Peinf101Scf00830g02006, Peinf101Scf00276t11001, Peinf101Scf00017g00007, Peinf101Scf01734g06012, Peinf101Scf00336g21001, Peinf101Scf01939g00008, Peinf101Scf01272g05029, Peinf101Scf00674g02022, Peinf101Scf03526t03001, Peinf101Scf01180g08017, Peinf101Scf00689g02028, Peinf101Ctg13528130g00002, Peinf101Scf00095g11034,
Peinf101Scf00032g25012, Peinf101Scf00470g03015, Peinf101Scf04901g00005, Peinf101Scf01230g00013, Peinf101Scf00978g03016, Peinf101Scf01326t07001, Peinf101Scf00359g01026, Peinf101Scf00193g00011, Peinf101Scf00635g05007, Peinf101Scf01775g10030, Peinf101Scf01142g05048, Peinf101Scf00679g12007, Peinf101Scf02317g00059, Peinf101Scf03891g00009, Peinf101Scf00614g02021, Peinf101Scf01021g00004, Peinf101Scf00471g10024, Peinf101Scf00013g03011, Peinf101Scf00973g03013, Peinf101Scf00303g04004, Peinf101Scf00255g11037, Peinf101Scf02757g00028, Peinf101Scf01117g08005, Peinf101Scf00118g01012, Peinf101Scf00992g04022,
Peinf101Scf01271g04030, Peinf101Scf00966g03003, Peinf101Scf00137g04012, Peinf101Scf00166g11006, Peinf101Scf01494g00005, Peinf101Scf00959g12012, Peinf101Scf02312g04085, Peinf101Scf01553g04014, Peinf101Scf01063g12015, Peinf101Scf01279g02011, Peinf101Scf00716g04003, Peinf101Scf00653g11005, Peinf101Scf02107g02045, Peinf101Scf00191g28013, Peinf101Scf00049g04007, Peinf101Scf02062g00048, Peinf101Scf02220g00011, Peinf101Scf01186g07007, Peinf101Scf00567t03002, Peinf101Scf00325g00004, Peinf101Scf03322g00010, Peinf101Scf04017g01073, Peinf101Scf02537g00003, Peinf101Scf00318g13002, Peinf101Scf01862g04034,
Peinf101Scf00914g06031, Peinf101Scf01048g01006, Peinf101Ctg12467719g00001, Peinf101Scf00650g22035, Peinf101Scf00277g14014, Peinf101Scf00889g19037, Peinf101Scf00070g00017, Peinf101Scf00011g03011, Peinf101Scf00992g04031, Peinf101Scf00013g04003, Peinf101Scf00311g04003, Peinf101Scf02012g00013, Peinf101Scf01482g06020, Peinf101Scf00437g03009, Peinf101Scf01981g00026, Peinf101Scf00030g04020, Peinf101Scf00032g04019, Peinf101Scf14049g00003, Peinf101Scf01294g00005, Peinf101Scf00050g06016, Peinf101Scf02591g00009, Peinf101Scf01544g00003, Peinf101Scf02160g05013, Peinf101Scf00458t00001, Peinf101Scf00252g03019,
Peinf101Scf00100g02003, Peinf101Scf00040g06010
